A KEGG organism pathway
Organism: Pseudoalteromonas carrageenovora (Prokaryotes > Bacteria > other Gammaproteobacteria > Pseudoalteromonas)
Projected from a reference pathway through KEGG orthologs, so not all of it need apply to this organism.

Genes
- PC2016_2923: DNA-directed RNA polymerase subunit beta [K03043; EC 2.7.7.6]
- PC2016_2922: DNA-directed RNA polymerase subunit beta' [K03046; EC 2.7.7.6]
- PC2016_0233: DNA-directed RNA polymerase subunit alpha [K03040; EC 2.7.7.6]
- PC2016_0270: DNA-directed RNA polymerase subunit omega [K03060; EC 2.7.7.6]

This pathway is RNA polymerase - Pseudoalteromonas carrageenovora.
KEGG pathway pcar03020
Class: Genetic Information Processing > Transcription
